Murein Recycling in Streptobacillus moniliformis DSM 12112
Subsystem of EMBL GEMs Streptobacillus moniliformis DSM 12112, a genome-scale metabolic model of Streptobacillus moniliformis DSM 12112. It holds 18 reactions and 6 genes.
The model file names no subsystems; reactions are grouped by the subsystem or pathway that their identifiers have in BiGG, VMH, KEGG or MetaCyc, so a group may be only a fragment of its pathway.

1. D alanine D alanine dipeptidase (ALAALAD_1), EC 3.4.13.22
   D-Alanyl-D-alanine + H2O => 2 D-Alanine  (periplasm)

2. Murein D,D-endopeptidase (murein5px4p) (periplasm) (MDDEP3pp)
   H2O + Two disacharide linked murein units, pentapeptide crosslinked tetrapeptide (A2pm->D-ala) (middle of chain) => Two linked disacharide pentapeptide and tetrapeptide murein units (uncrosslinked, middle of chain)  (periplasm)
   Genes: SMON_RS02045 [WP_012858442_1]

3. Murein D,D-endopeptidase (murein4px4px4p) (periplasm) (MDDEP4pp)
   H2O + Three disacharide linked murein units (tetrapeptide crosslinked tetrapeptide (A2pm->D-ala) & tetrapeptide corsslinked tetrapeptide (A2pm->D-ala)) (middle of chain) => Three disacharide linked murein units (tetrapeptide crosslinked tetrapeptide (A2pm->D-ala), one uncrosslinked tetrapaptide) (middle of chain)  (periplasm)
   Genes: SMON_RS02045 [WP_012858442_1]

4. Murein lytic transglycosylase (murein4px4p4p) (periplasm) (MLTGY4pp)
   Three disacharide linked murein units (tetrapeptide crosslinked tetrapeptide (A2pm->D-ala), one uncrosslinked tetrapaptide) (middle of chain) => N-Acetyl-D-glucosamine(anhydrous)N-Acetylmuramyl-tetrapeptide + Two disacharide linked murein units, tetrapeptide corsslinked tetrapeptide (A2pm->D-ala) (middle of chain)  (periplasm)

5. N-Acetyl-D-glucosamine(anhydrous)N-Acetylmuramyl-tetrapeptide amidase (periplasm) (AGM4PApp)
   N-Acetyl-D-glucosamine(anhydrous)N-Acetylmuramyl-tetrapeptide + H2O => L-alanine-D-glutamate-meso-2,6-diaminoheptanedioate-D-alanine + N-Acetyl-D-glucosamine(anhydrous)N-Acetylmuramic acid  (periplasm)
   Genes: SMON_RS07745 [WP_012858738_1]

6. GlcNAc-anhMurNAc transport in via proton symport (periplasm) (AGMt2pp)
   N-Acetyl-D-glucosamine(anhydrous)N-Acetylmuramic acid [periplasm] + H+ [periplasm] => N-Acetyl-D-glucosamine(anhydrous)N-Acetylmuramic acid [cytosol] + H+ [cytosol]

7. N-Acetyl-D-glucosamine(anhydrous)N-Acetylmuramyl beta -1,4-N-acetylglucosaminidase (AGMH)
   N-Acetyl-D-glucosamine(anhydrous)N-Acetylmuramic acid + H2O => N-Acetyl-D-glucosamine + 1,6-anhydrous-N-Acetylmuramate  (cytosol)

8. N-acetylglucosamine kinase (ACGAMK), EC 2.7.1.59
   N-Acetyl-D-glucosamine + ATP => N-Acetyl-D-glucosamine 6-phosphate + ADP + H+  (cytosol)

9. 1,6-anhydrous-N-Acetylmuramate kinase (ANHMK)
   1,6-anhydrous-N-Acetylmuramate + ATP + H2O => N-acetylmuramate 6-phosphate + ADP + H+  (cytosol)

10. Murein D,D-endopeptidase (murein4px4p) (periplasm) (MDDEP1pp)
   H2O + Two disacharide linked murein units, tetrapeptide corsslinked tetrapeptide (A2pm->D-ala) (middle of chain) => Two linked disacharide tetrapeptide murein units (uncrosslinked, middle of chain)  (periplasm)
   Genes: SMON_RS02045 [WP_012858442_1]

11. Murein lytic transglycosylase (murein4p4p) (periplasm) (MLTGY1pp)
   Two linked disacharide tetrapeptide murein units (uncrosslinked, middle of chain) => 2 N-Acetyl-D-glucosamine(anhydrous)N-Acetylmuramyl-tetrapeptide  (periplasm)

12. Murein L,D-endopeptidase (murein5px3p) (periplasm) (MLDEP2pp)
   H2O + Two disacharide linked murein units, pentapeptide corsslinked tripeptide (A2pm->A2pm) (middle of chain) => Two linked disacharide pentapeptide and tripeptide murein units (uncrosslinked, middle of chain)  (periplasm)
   Genes: SMON_RS04710 [WP_012858946_1] or SMON_RS07035 [WP_012859367_1] or sppA [WP_012859413_1]

13. Murein lytic transglycosylase (murein4p3p) (periplasm) (MLTGY2pp)
   Two linked disacharide tetrapeptide and tripeptide murein units (uncrosslinked, middle of chain) => N-Acetyl-D-glucosamine(anhydrous)N-Acetylmuramyl-tripeptide + N-Acetyl-D-glucosamine(anhydrous)N-Acetylmuramyl-tetrapeptide  (periplasm)

14. N-Acetyl-D-glucosamine(anhydrous)N-Acetylmuramyl-tripeptide amidase (periplasm) (AGM3PApp)
   N-Acetyl-D-glucosamine(anhydrous)N-Acetylmuramyl-tripeptide + H2O => L-alanine-D-glutamate-meso-2,6-diaminoheptanedioate + N-Acetyl-D-glucosamine(anhydrous)N-Acetylmuramic acid  (periplasm)
   Genes: SMON_RS07745 [WP_012858738_1]

15. Tripeptide (LalaDgluMdap) transport via ABC system (periplasm) (3PEPTabcpp)
   ATP [cytosol] + H2O [cytosol] + L-alanine-D-glutamate-meso-2,6-diaminoheptanedioate [periplasm] => L-alanine-D-glutamate-meso-2,6-diaminoheptanedioate [cytosol] + ADP [cytosol] + H+ [cytosol] + Phosphate [cytosol]

16. L-alanyl-gamma-D-glutamyl-meso-diaminopimelate hydrolase (LADGMDH)
   L-alanine-D-glutamate-meso-2,6-diaminoheptanedioate + H2O => Meso-2,6-Diaminoheptanedioate + L-alanine-D-glutamate  (cytosol)

17. L-alanyl-gamma-glutamate epimerase (ALAGLUE), EC 5.1.1.20
   L-alanine-D-glutamate <=> L-alanine-L-glutamate  (cytosol)

18. L-alanyl-gamma-L-glutamate peptidase (LALGP), EC 3.4.13.18
   L-alanine-L-glutamate + H2O => L-Alanine + L-Glutamate  (cytosol)
   Genes: SMON_RS02640 [WP_012858553_1]

Genes: SMON_RS07745, SMON_RS02640, SMON_RS02045, SMON_RS04710, SMON_RS07035, sppA